PDLIM7: predicted functional interactions
Reactome functional interaction network. Organism: Homo sapiens.

PDLIM7 has a predicted functional interaction (classifier score) with ACTN1 (0.92), ACTN2 (0.91), ACTN4 (0.91), PDLIM5 (0.94), SPTAN1 (0.89), TRAF6 (0.89), YES1 (0.89).